Glycerolipid metabolism - Pseudoalteromonas shioyasakiensis
KEGG pathway psho00561
Organism: Pseudoalteromonas shioyasakiensis (Prokaryotes > Bacteria > other Gammaproteobacteria > Pseudoalteromonas)
Derived from the reference map by orthology, which does not show that the pathway is active here.
Class: Metabolism > Lipid metabolism

[Acylglycerol degradation (module M00098, partly present)]
1) Triacylglycerol => 1,2-Diacyl-sn-glycerol. Triacylglycerol + H2O <=> 1,2-Diacyl-sn-glycerol + Fatty acid (R02250, EC 3.1.1.3). Catalysed by triacylglycerol lipase: KQ246_16050, KQ246_09930.
2) 1,2-Diacyl-sn-glycerol => 1-Acylglycerol. 1,2-Diacyl-sn-glycerol + H2O <=> 1-Acylglycerol + Fatty acid (R02687, EC 3.1.1.3). Catalysed by triacylglycerol lipase: KQ246_16050, KQ246_09930.
3) 1-Acylglycerol => Glycerol. Reaction R01351. No gene is listed for this step.

[Further reactions]
  sn-Glycerol 3-phosphate => 1-Acyl-sn-glycerol 3-phosphate. sn-Glycerol 3-phosphate + Acyl-CoA <=> 1-Acyl-sn-glycerol 3-phosphate + CoA (R00851, EC 2.3.1.15). Catalysed by glycerol-3-phosphate O-acyltransferase: plsB (KQ246_13425).
  1,2-Diacyl-sn-glycerol => Phosphatidate. ATP + 1,2-Diacyl-sn-glycerol <=> ADP + Phosphatidate (R02240, EC 2.7.1.107). Catalysed by diacylglycerol kinase (ATP): KQ246_08475, KQ246_10980.
  D-Glycerate => 3-Phospho-D-glycerate. ATP + D-Glycerate <=> ADP + 3-Phospho-D-glycerate (R01514, EC 2.7.1.31). Catalysed by D-glycerate 3-kinase: KQ246_20845.
  Glycerol <=> D-Glyceraldehyde. Glycerol + NADP+ <=> D-Glyceraldehyde + NADPH + H+ (R01041, EC 1.1.1.2). Catalysed by alcohol dehydrogenase (NADP+): KQ246_06385.
